Peptidoglycan biosynthesis - Neokomagataea tanensis
KEGG pathway ntn00550
Organism: Neokomagataea tanensis (Prokaryotes > Bacteria > Alphaproteobacteria > Neokomagataea)
The steps and any description are KEGG's general ones. This genome's genes are matched to them by orthology.
Class: Metabolism > Glycan biosynthesis and metabolism

Peptidoglycan is a macromolecule made of long aminosugar strands cross-linked by short peptides. It forms the cell wall in bacteria surrounding the cytoplasmic membrane. The glycan strands are typically comprised of repeating N-acetylglucosamine (GlcNAc) and N-acetylmuramic acid (MurNAc) disaccharides. Each MurNAc is linked to a peptide of three to five amino acid residues. Disaccharide subunits are first assembled on the cytoplasmic side of the bacterial membrane on a polyisoprenoid anchor (lipid I and II). Polymerization of disaccharide subunits by transglycosylases and cross-linking of glycan strands by transpeptidases occur on the other side of the membrane. Bacterial cell wall biosynthesis inhibitors form a major class of antibiotics.

Reactions:
  UDP-N-acetyl-alpha-D-glucosamine => UDP-N-acetyl-3-(1-carboxyvinyl)-D-glucosamine. Phosphoenolpyruvate + UDP-N-acetyl-alpha-D-glucosamine <=> UDP-N-acetyl-3-(1-carboxyvinyl)-D-glucosamine + Orthophosphate (R00660, EC 2.5.1.7). Catalysed by UDP-N-acetylglucosamine 1-carboxyvinyltransferase: murA (D5366_03850).
  UDP-N-acetyl-3-(1-carboxyvinyl)-D-glucosamine => UDP-N-acetylmuramate. UDP-N-acetylmuramate + NAD+ <=> UDP-N-acetyl-3-(1-carboxyvinyl)-D-glucosamine + NADH + H+ (R03191, EC 1.3.1.98). Catalysed by UDP-N-acetylmuramate dehydrogenase: murB (D5366_01335).
  UDP-N-acetylmuramate => UDP-N-acetylmuramoyl-L-alanine. ATP + UDP-N-acetylmuramate + L-Alanine <=> ADP + Orthophosphate + UDP-N-acetylmuramoyl-L-alanine (R03193, EC 6.3.2.8). Catalysed by UDP-N-acetylmuramate--alanine ligase: D5366_01330.
  UDP-N-acetylmuramoyl-L-alanine => UDP-N-acetylmuramoyl-L-alanyl-D-glutamate. ATP + UDP-N-acetylmuramoyl-L-alanine + D-Glutamate <=> ADP + Orthophosphate + UDP-N-acetylmuramoyl-L-alanyl-D-glutamate (R02783, EC 6.3.2.9). Catalysed by UDP-N-acetylmuramoylalanine--D-glutamate ligase: murD (D5366_01315).
  UDP-N-acetylmuramoyl-L-alanyl-gamma-D-glutamyl-L-lysine + D-Alanyl-D-alanine => UDPMurNAc(oyl-L-Ala-D-gamma-Glu-L-Lys-D-Ala-D-Ala). ATP + UDP-N-acetylmuramoyl-L-alanyl-gamma-D-glutamyl-L-lysine + D-Alanyl-D-alanine <=> ADP + Orthophosphate + UDPMurNAc(oyl-L-Ala-D-gamma-Glu-L-Lys-D-Ala-D-Ala) (R04573, EC 6.3.2.10). Catalysed by UDP-N-acetylmuramoyl-tripeptide--D-alanyl-D-alanine ligase: D5366_01305.
  UDPMurNAc(oyl-L-Ala-D-gamma-Glu-L-Lys-D-Ala-D-Ala) + di-trans,poly-cis-Undecaprenyl phosphate => MurAc(oyl-L-Ala-D-gamma-Glu-L-Lys-D-Ala-D-Ala)-diphospho-undecaprenol. UDPMurNAc(oyl-L-Ala-D-gamma-Glu-L-Lys-D-Ala-D-Ala) + di-trans,poly-cis-Undecaprenyl phosphate <=> UMP + MurAc(oyl-L-Ala-D-gamma-Glu-L-Lys-D-Ala-D-Ala)-diphospho-undecaprenol (R05629, EC 2.7.8.13). Catalysed by phospho-N-acetylmuramoyl-pentapeptide-transferase: D5366_01310.
  MurAc(oyl-L-Ala-D-gamma-Glu-L-Lys-D-Ala-D-Ala)-diphospho-undecaprenol => Undecaprenyl-diphospho-N-acetylmuramoyl-(N-acetylglucosamine)-L-alanyl-gamma-D-glutamyl-L-lysyl-D-alanyl-D-alanine. MurAc(oyl-L-Ala-D-gamma-Glu-L-Lys-D-Ala-D-Ala)-diphospho-undecaprenol + UDP-N-acetyl-alpha-D-glucosamine <=> Undecaprenyl-diphospho-N-acetylmuramoyl-(N-acetylglucosamine)-L-alanyl-gamma-D-glutamyl-L-lysyl-D-alanyl-D-alanine + UDP (R05662, EC 2.4.1.227). Catalysed by UDP-N-acetylglucosamine--N-acetylmuramyl-(pentapeptide) pyrophosphoryl-undecaprenol N-acetylglucosamine transferase: murG (D5366_01325).
  UDP-N-acetylmuramoyl-L-alanyl-D-glutamate => UDP-N-acetylmuramoyl-L-alanyl-gamma-D-glutamyl-meso-2,6-diaminopimelate. ATP + UDP-N-acetylmuramoyl-L-alanyl-D-glutamate + meso-2,6-Diaminoheptanedioate <=> ADP + Orthophosphate + UDP-N-acetylmuramoyl-L-alanyl-gamma-D-glutamyl-meso-2,6-diaminopimelate (R02788, EC 6.3.2.13). Catalysed by UDP-N-acetylmuramoyl-L-alanyl-D-glutamate--2,6-diaminopimelate ligase: D5366_01300.
  UDP-N-acetylmuramoyl-L-alanyl-gamma-D-glutamyl-meso-2,6-diaminopimelate + D-Alanyl-D-alanine => UDP-N-acetylmuramoyl-L-alanyl-D-glutamyl-6-carboxy-L-lysyl-D-alanyl-D-alanine. ATP + UDP-N-acetylmuramoyl-L-alanyl-gamma-D-glutamyl-meso-2,6-diaminopimelate + D-Alanyl-D-alanine <=> ADP + Orthophosphate + UDP-N-acetylmuramoyl-L-alanyl-D-glutamyl-6-carboxy-L-lysyl-D-alanyl-D-alanine (R04617, EC 6.3.2.10). Catalysed by UDP-N-acetylmuramoyl-tripeptide--D-alanyl-D-alanine ligase: D5366_01305.
  UDP-N-acetylmuramoyl-L-alanyl-D-glutamyl-6-carboxy-L-lysyl-D-alanyl-D-alanine + di-trans,poly-cis-Undecaprenyl phosphate => Undecaprenyl-diphospho-N-acetylmuramoyl-L-alanyl-D-glutamyl-meso-2,6-diaminopimeloyl-D-alanyl-D-alanine. UDP-N-acetylmuramoyl-L-alanyl-D-glutamyl-6-carboxy-L-lysyl-D-alanyl-D-alanine + di-trans,poly-cis-Undecaprenyl phosphate <=> UMP + Undecaprenyl-diphospho-N-acetylmuramoyl-L-alanyl-D-glutamyl-meso-2,6-diaminopimeloyl-D-alanyl-D-alanine (R05630, EC 2.7.8.13). Catalysed by phospho-N-acetylmuramoyl-pentapeptide-transferase: D5366_01310.
  Undecaprenyl-diphospho-N-acetylmuramoyl-L-alanyl-D-glutamyl-meso-2,6-diaminopimeloyl-D-alanyl-D-alanine => Undecaprenyl-diphospho-N-acetylmuramoyl-(N-acetylglucosamine)-L-alanyl-D-glutamyl-meso-2,6-diaminopimeloyl-D-alanyl-D-alanine. Undecaprenyl-diphospho-N-acetylmuramoyl-L-alanyl-D-glutamyl-meso-2,6-diaminopimeloyl-D-alanyl-D-alanine + UDP-N-acetyl-alpha-D-glucosamine <=> Undecaprenyl-diphospho-N-acetylmuramoyl-(N-acetylglucosamine)-L-alanyl-D-glutamyl-meso-2,6-diaminopimeloyl-D-alanyl-D-alanine + UDP (R05032, EC 2.4.1.227). Catalysed by UDP-N-acetylglucosamine--N-acetylmuramyl-(pentapeptide) pyrophosphoryl-undecaprenol N-acetylglucosamine transferase: murG.
  UDP-N-acetyl-3-(1-carboxyvinyl)-D-glucosamine => UDP-N-acetylmuramate. UDP-N-acetylmuramate + NADP+ <=> UDP-N-acetyl-3-(1-carboxyvinyl)-D-glucosamine + NADPH + H+ (R03192, EC 1.3.1.98). Catalysed by UDP-N-acetylmuramate dehydrogenase: murB.
  D-Alanine <=> D-Alanyl-D-alanine. ATP + 2 D-Alanine <=> ADP + Orthophosphate + D-Alanyl-D-alanine (R01150, EC 6.3.2.4). Catalysed by D-alanine-D-alanine ligase: D5366_01340.
  trans,trans-Farnesyl diphosphate => di-trans,poly-cis-Undecaprenyl diphosphate. trans,trans-Farnesyl diphosphate + 8 Isopentenyl diphosphate <=> di-trans,poly-cis-Undecaprenyl diphosphate + 8 Diphosphate (R06447, EC 2.5.1.31). Catalysed by undecaprenyl diphosphate synthase: uppS (D5366_05895).
  di-trans,poly-cis-Undecaprenyl diphosphate => di-trans,poly-cis-Undecaprenyl phosphate. di-trans,poly-cis-Undecaprenyl diphosphate + H2O <=> di-trans,poly-cis-Undecaprenyl phosphate + Orthophosphate (R05627, EC 3.6.1.27). Catalysed by undecaprenyl-diphosphatase: D5366_00135.

Other genes on the map:
  D5366_07225: PBP1A family penicillin-binding protein [K05366; EC 2.4.99.28, 3.4.16.4]
  mrdA (D5366_09200): penicillin-binding protein 2 [K05515; EC 3.4.16.4]
  D5366_01295: penicillin-binding protein 2 [K03587; EC 3.4.16.4]
  D5366_00105: D-alanyl-D-alanine carboxypeptidase [K07258; EC 3.4.16.4]
